Carbapenem biosynthesis - Nocardia otitidiscaviarum
KEGG pathway nod00332
Organism: Nocardia otitidiscaviarum (Prokaryotes > Bacteria > Actinomycetota > Nocardia)
Genes are placed on KEGG's reference pathway by orthology. The organism may not use every step.
Class: Metabolism > Biosynthesis of other secondary metabolites

Reactions:
- L-Glutamate => L-Glutamyl 5-phosphate. ATP + L-Glutamate <=> ADP + L-Glutamyl 5-phosphate (R00239, EC 2.7.2.11). Catalysed by glutamate 5-kinase: FOH10_22835.
- L-Glutamyl 5-phosphate => L-Glutamate 5-semialdehyde. L-Glutamate 5-semialdehyde + Orthophosphate + NADP+ <=> L-Glutamyl 5-phosphate + NADPH + H+ (R03313, EC 1.2.1.41). Catalysed by glutamate-5-semialdehyde dehydrogenase: FOH10_22520.
